A KEGG organism pathway
Organism: Besnoitia besnoiti (Eukaryotes > Protists > Alveolates > Apicomplexans)
Projected from a reference pathway through KEGG orthologs, so not all of it need apply to this organism.
Only part of this genome's gene assignments is listed here.

Reactions:
  L-Alanine => Pyruvate. L-Alanine + Glyoxylate <=> Pyruvate + Glycine (R00369, EC 2.6.1.44). Catalysed by alanine-glyoxylate transaminase / serine-glyoxylate transaminase / serine-pyruvate transaminase: BESB_082360.
  L-Aspartate <=> Oxaloacetate. L-Aspartate + 2-Oxoglutarate <=> Oxaloacetate + L-Glutamate (R00355, EC 2.6.1.1). Catalysed by aspartate aminotransferase, cytoplasmic: BESB_004890.
  L-Aspartate <=> L-Asparagine. ATP + L-Aspartate + L-Glutamine + H2O <=> AMP + Diphosphate + L-Asparagine + L-Glutamate (R00578, EC 6.3.5.4). Catalysed by asparagine synthase (glutamine-hydrolysing): BESB_013420.

Name of this pathway: Alanine, aspartate and glutamate metabolism - Besnoitia besnoiti
KEGG pathway bbes00250
Class: Metabolism > Amino acid metabolism
